# Drug metabolism - other enzymes - Emydura macquarii macquarii (eastern short-necked turtle)
KEGG pathway emq00983
Organism: Emydura macquarii macquarii (eastern short-necked turtle) (Eukaryotes > Animals > Reptiles > Testudines)
Genes are placed on KEGG's reference pathway by orthology. The organism may not use every step.
Only part of this genome's gene assignments is listed here.
Class: Metabolism > Xenobiotics biodegradation and metabolism

Reactions
* Capecitabine (JAN/USP/INN) => 5'-Deoxy-5-fluorocytidine. Capecitabine + H2O <=> 5'-Deoxy-5-fluorocytidine + 1-Pentanol + CO2 (R08220, EC 3.1.1.1). Catalysed by carboxylesterase 1: 137147739.
* 5'-Deoxy-5-fluorocytidine => Doxifluridine (JP19/INN). 5'-Deoxy-5-fluorocytidine + H2O <=> 5'-Deoxy-5-fluorouridine + Ammonia (R08221, EC 3.5.4.5). Catalysed by cytidine deaminase: CDA (137165956).
* Doxifluridine (JP19/INN) => Fluorouracil (JP19/USP/INN). 5'-Deoxy-5-fluorouridine + Orthophosphate <=> 5-FU + 5-Deoxyribose-1-phosphate (R08222, EC 2.4.2.4). Catalysed by thymidine phosphorylase: TYMP (137142172).
* Fluorouracil (JP19/USP/INN) => 5,6-Dihydro-5-fluorouracil. 5-FU + NADPH + H+ <=> 5,6-Dihydro-5-fluorouracil + NADP+ (R08226, EC 1.3.1.2). Catalysed by dihydropyrimidine dehydrogenase (NADP+): DPYD (137146844).
* alpha-Fluoro-beta-ureidopropionic acid => alpha-Fluoro-beta-alanine. alpha-Fluoro-beta-ureidopropionic acid + H2O <=> alpha-Fluoro-beta-alanine + CO2 + Ammonia (R08228, EC 3.5.1.6). Catalysed by beta-ureidopropionase: UPB1 (137154401).
* Fluorouracil (JP19/USP/INN) <=> 5-Fluorouridine. 5-FU + alpha-D-Ribose 1-phosphate <=> 5-Fluorouridine + Orthophosphate (R08229, EC 2.4.2.3). Catalysed by uridine phosphorylase: UPP2 (137153725), UPP1 (137154659).
* 5-Fluorouridine => 5-Fluorouridine monophosphate. 5-Fluorouridine + ATP <=> 5-Fluorouridine monophosphate + ADP (R08232, EC 2.7.1.48). Catalysed by uridine kinase: UCK2 (137142924), UCK1 (137148840), 137154734, UCKL1 (137156995).
* 5-Fluorouridine monophosphate => 5-Fluorouridine diphosphate. ATP + 5-Fluorouridine monophosphate <=> ADP + 5-Fluorouridine diphosphate (R11891, EC 2.7.4.14). Catalysed by UMP-CMP kinase: CMPK1 (137144995).
* 5-Fluorouridine diphosphate => 5-Fluorodeoxyuridine diphosphate. 5-Fluorodeoxyuridine diphosphate + Thioredoxin disulfide + H2O <=> 5-Fluorouridine diphosphate + Thioredoxin (R11893, EC 1.17.4.1). Catalysed by ribonucleoside-diphosphate reductase subunit M1: RRM1 (137166515); ribonucleoside-diphosphate reductase subunit M2: RRM2B (137146172), RRM2 (137150761).
* 5-Fluorodeoxyuridine triphosphate => 5-Fluorodeoxyuridine monophosphate. 5-Fluorodeoxyuridine triphosphate + H2O <=> 5-Fluorodeoxyuridine monophosphate + Diphosphate (R11896, EC 3.6.1.23). Catalysed by dUTP diphosphatase: DUT (137158350).
* 5-Fluorodeoxyuridine monophosphate => 5-Fluorodeoxyuridine diphosphate. ATP + 5-Fluorodeoxyuridine monophosphate <=> ADP + 5-Fluorodeoxyuridine diphosphate (R11892, EC 2.7.4.14). Catalysed by UMP-CMP kinase: CMPK1.
* Fluorouracil (JP19/USP/INN) <=> Floxuridine (USP/INN). 5-FU + 2-Deoxy-D-ribose 1-phosphate <=> 5-Fluorodeoxyuridine + Orthophosphate (R08230, EC 2.4.2.4). Catalysed by thymidine phosphorylase: TYMP.
* Floxuridine (USP/INN) => 5-Fluorodeoxyuridine monophosphate. 5-Fluorodeoxyuridine + ATP <=> 5-Fluorodeoxyuridine monophosphate + ADP (R08233, EC 2.7.1.21). Catalysed by thymidine kinase: TK2 (137147756), TK1 (137152522).
* Fluorouracil (JP19/USP/INN) => 5-Fluorouridine monophosphate. 5-FU + 5-Phospho-alpha-D-ribose 1-diphosphate <=> 5-Fluorouridine monophosphate + Diphosphate (R08231, EC 2.4.2.10). Catalysed by uridine monophosphate synthetase: UMPS (137153817).
* Mercaptopurine (INN) => 6-Thiourate. 6-Mercaptopurine + 2 H2O + 2 Oxygen <=> 6-Thiourate + 2 Hydrogen peroxide (R08235, EC 1.17.3.2). Catalysed by xanthine dehydrogenase/oxidase: XDH (137164187).
* Mercaptopurine (INN) => 6-Methylmercaptopurine. 6-Mercaptopurine + S-Adenosyl-L-methionine <=> 6-Methylmercaptopurine + S-Adenosyl-L-homocysteine (R08236, EC 2.1.1.67). Catalysed by thiopurine S-methyltransferase: TPMT (137146350).
* 6-Methylmercaptopurine => 6-Methylthiopurine 5'-monophosphate ribonucleotide. 6-Methylmercaptopurine + 5-Phospho-alpha-D-ribose 1-diphosphate <=> 6-Methylthiopurine 5'-monophosphate ribonucleotide + Diphosphate (R08238, EC 2.4.2.8). Catalysed by hypoxanthine phosphoribosyltransferase: HPRT1 (137153038).
* Mercaptopurine (INN) => 6-Thioinosine-5'-monophosphate. 6-Mercaptopurine + 5-Phospho-alpha-D-ribose 1-diphosphate <=> 6-Thioinosine-5'-monophosphate + Diphosphate (R08237, EC 2.4.2.8). Catalysed by hypoxanthine phosphoribosyltransferase: HPRT1.
* 6-Thioinosine-5'-monophosphate => 6-Methylthiopurine 5'-monophosphate ribonucleotide. 6-Thioinosine-5'-monophosphate + S-Adenosyl-L-methionine <=> 6-Methylthiopurine 5'-monophosphate ribonucleotide + S-Adenosyl-L-homocysteine (R08239, EC 2.1.1.67). Catalysed by thiopurine S-methyltransferase: TPMT.
* 6-Thioxanthine 5'-monophosphate => 6-Thioguanosine monophosphate. 6-Thioxanthine 5'-monophosphate + ATP + L-Glutamine + H2O <=> 6-Thioguanosine monophosphate + AMP + Diphosphate + L-Glutamate (R08244, EC 6.3.5.2). Catalysed by GMP synthase (glutamine-hydrolysing): GMPS (137153506).
* 6-Thioguanosine monophosphate => 6-Methylthioguanosine monophosphate. 6-Thioguanosine monophosphate + S-Adenosyl-L-methionine <=> 6-Methylthioguanosine monophosphate + S-Adenosyl-L-homocysteine (R08246, EC 2.1.1.67). Catalysed by thiopurine S-methyltransferase: TPMT.
* Tioguanine (INN) => 6-Thioguanosine monophosphate. Thioguanine + 5-Phospho-alpha-D-ribose 1-diphosphate <=> 6-Thioguanosine monophosphate + Diphosphate (R08245, EC 2.4.2.8). Catalysed by hypoxanthine phosphoribosyltransferase: HPRT1.
* Isoniazid (JP19/USP/INN) => N-Acetylisoniazid. Acetyl-CoA + Isoniazid <=> CoA + N-Acetylisoniazid (R08248, EC 2.3.1.5). Catalysed by arylamine N-acetyltransferase: 137147652.
* N-Acetylisoniazid => Isonicotinic acid + Acetylhydrazine. N-Acetylisoniazid + H2O <=> Acetylhydrazine + Isonicotinic acid (R08249, EC 3.1.1.1). Catalysed by carboxylesterase 1: 137147739.
* Acetylhydrazine => N,N'-Diacetylhydrazine. Acetyl-CoA + Acetylhydrazine <=> CoA + N,N'-Diacetylhydrazine (R08250, EC 2.3.1.5). Catalysed by arylamine N-acetyltransferase: 137147652.
* Hydrazine => Acetylhydrazine. Acetyl-CoA + Hydrazine <=> CoA + Acetylhydrazine (R11902, EC 2.3.1.5). Catalysed by arylamine N-acetyltransferase: 137147652.
* Hepatotoxins => R-S-Glutathione. Hepatotoxins + Glutathione <=> R-S-Glutathione (R11905, EC 2.5.1.18). Catalysed by glutathione S-transferase: GSTO1 (137146064); glutathione S-transferase P: GSTP1 (137154908).
* Isoniazid (JP19/USP/INN) => Hydrazine + Isonicotinic acid. Isoniazid + H2O <=> Isonicotinic acid + Hydrazine (R08251, EC 3.1.1.1). Catalysed by carboxylesterase 1: 137147739.
* Irinotecan (INN) => SN-38. Irinotecan + H2O <=> SN-38 + 1,4'-Bipiperidine-1'-carboxylic acid (R08255, EC 3.1.1.1). Catalysed by carboxylesterase 1: 137147739.
* SN38 glucuronide => SN-38. SN38 glucuronide + H2O <=> SN-38 + D-Glucuronate (R08260, EC 3.2.1.31). Catalysed by beta-glucuronidase: GUSB (137146578).
* NPC => SN-38. NPC + H2O <=> SN-38 + 4-Amino-1-piperidinecarboxylic acid (R08258, EC 3.1.1.1). Catalysed by carboxylesterase 1: 137147739.
